Glutathione biosynthesis in Novosphingobium lindaniclasticum LE124

Class: Sulfur metabolism. Proteins placed by automatic annotation (unreviewed entries).

Sub-pathway: glutathione from L-cysteine and L-glutamate
Step 2 of 2: glutathione synthase (EC 6.3.2.3). Genes: gshB (L284_03215, T0I0P0)
  gamma-L-glutamyl-L-cysteine + glycine + ATP = glutathione + ADP + phosphate + H(+) [RHEA:13557]
